# Butanoate metabolism - Bos javanicus (banteng)
KEGG pathway bjv00650
Organism: Bos javanicus (banteng) (Eukaryotes > Animals > Mammals > Artiodactyla)
Projected from a reference pathway through KEGG orthologs, so not all of it need apply to this organism.
Only part of this genome's gene assignments is listed here.
Class: Metabolism > Carbohydrate metabolism

GABA (gamma-Aminobutyrate) shunt (module M00027, partly present)
Step 1: L-Glutamate => 4-Aminobutanoate. L-Glutamate <=> 4-Aminobutanoate + CO2 (R00261, EC 4.1.1.15). Catalysed by glutamate decarboxylase: 133237418, GAD1 (133258812), GAD2 (133259068).
Step 2: 4-Aminobutanoate <=> Succinate semialdehyde. Reaction R01648 or R10178.
Step 3: Succinate semialdehyde => Succinate. Succinate semialdehyde + NAD+ + H2O <=> Succinate + NADH + H+ (R00713, EC 1.2.1.24). Catalysed by succinate-semialdehyde dehydrogenase: ALDH5A1 (133236594).

Further reactions
  (S)-3-Hydroxy-3-methylglutaryl-CoA => Acetoacetate + Acetyl-CoA. (S)-3-Hydroxy-3-methylglutaryl-CoA <=> Acetyl-CoA + Acetoacetate (R01360, EC 4.1.3.4). Catalysed by hydroxymethylglutaryl-CoA lyase: HMGCL (133233528), HMGCLL1 (133236049).
  Acetoacetate <=> (R)-3-Hydroxybutanoate. (R)-3-Hydroxybutanoate + NAD+ <=> Acetoacetate + NADH + H+ (R01361, EC 1.1.1.30). Catalysed by 3-hydroxybutyrate dehydrogenase: BDH1 (133244673).
  Acetoacetate <=> Acetoacetyl-CoA. Succinyl-CoA + Acetoacetate <=> Succinate + Acetoacetyl-CoA (R00410, EC 2.8.3.5). Catalysed by 3-oxoacid CoA-transferase: OXCT1 (133233637), OXCT2 (133244784), 133244796.
  Acetoacetate => Acetoacetyl-CoA. ATP + Acetoacetate + CoA <=> AMP + Diphosphate + Acetoacetyl-CoA (R01357, EC 6.2.1.16). Catalysed by acetoacetyl-CoA synthetase: AACS (133228743).
  Butanoyl-CoA => Crotonoyl-CoA. Butanoyl-CoA + FAD <=> FADH2 + Crotonoyl-CoA (R01175, EC 1.3.8.1). Catalysed by butyryl-CoA dehydrogenase: ACADS (133228953).
  Butanoic acid => Butanoyl-CoA. ATP + Butanoic acid + CoA <=> AMP + Diphosphate + Butanoyl-CoA (R01176, EC 6.2.1.2). Catalysed by medium-chain acyl-CoA synthetase: ACSM5 (133238341), 133238342, ACSM3 (133238348), ACSM4 (133238354); medium-chain acyl-CoA ligase / lipoate-activating enzyme: ACSM1 (133238343).
  Crotonoyl-CoA <=> (S)-3-Hydroxybutanoyl-CoA. (S)-3-Hydroxybutanoyl-CoA <=> Crotonoyl-CoA + H2O (R03026, EC 4.2.1.17). Catalysed by enoyl-CoA hydratase / 3-hydroxyacyl-CoA dehydrogenase / 3,2-trans-enoyl-CoA isomerase: EHHADH (133245948); enoyl-CoA hydratase / long-chain 3-hydroxyacyl-CoA dehydrogenase: HADHA (133257330).
  (S)-3-Hydroxybutanoyl-CoA <=> Acetoacetyl-CoA. (S)-3-Hydroxybutanoyl-CoA + NAD+ <=> Acetoacetyl-CoA + NADH + H+ (R01975, EC 1.1.1.35). Catalysed by 3-hydroxyacyl-CoA dehydrogenase: HADH (133249278); enoyl-CoA hydratase / 3-hydroxyacyl-CoA dehydrogenase / 3,2-trans-enoyl-CoA isomerase: EHHADH.
  2-Oxoglutarate => 2-Hydroxyglutarate. 2-Hydroxyglutarate + FAD <=> 2-Oxoglutarate + FADH2 (R03534, EC 1.1.99.2). Catalysed by 2-hydroxyglutarate dehydrogenase: L2HGDH (133255263).
